Organism: Pseudonocardia bannensis. Proteins placed by automatic annotation (unreviewed entries).

Member: glycerol-3-phosphate dehydrogenase [NAD(P)(+)] (EC 1.1.1.94); glycerol-3-phosphate dehydrogenase (NAD(+)) (EC 1.1.1.8). Genes: gpsA (HF519_25900, A0A848DRD1)
  sn-glycerol 3-phosphate + NAD(+) = dihydroxyacetone phosphate + NADH + H(+) [RHEA:11092]
  sn-glycerol 3-phosphate + NADP(+) = dihydroxyacetone phosphate + NADPH + H(+) [RHEA:11096]

Pathway: glycerophospholipid metabolism (membrane lipid metabolism) in Pseudonocardia bannensis.
